# Vesicle trafficking > post-Golgi trafficking > vesicle tethering > Golgin-mediated tethering > golgin (GC6)

Organism: Daucus carota
Source: MapMan bin assignment (PLAZA 5.0)

Genes assigned to this bin (1):
- DCAR_004619

Identifier: 22.3.4.10.7
Parent bin: Vesicle trafficking > post-Golgi trafficking > vesicle tethering > Golgin-mediated tethering
